Protein homeostasis > ubiquitin-proteasome system > 26S proteasome > 19S regulatory particle > non-ATPase components > regulatory component RPN9
Digitaria exilis, MapMan bin assignment (PLAZA 5.0)

Identifier: 19.2.5.2.2.8
Parent bin: Protein homeostasis > ubiquitin-proteasome system > 26S proteasome > 19S regulatory particle > non-ATPase components

Genes assigned to this bin (3):
- Dexi7B01G0018180
- Dexi9A01G0027750
- Dexi9B01G0026670
